Target: C1ql1
Organism: Rattus norvegicus (translated from human by orthology)
Evidence: text mining, prediction, high-throughput screens or automatic expansion of pathway diagrams; not curated as such by hand
Identifier: D3ZEN8

Text-mined or predicted regulation:
1. Transcription factors without a cited paper, each regulates transcription of C1ql1: A0A8I5ZMQ8, Egr1, Hnf4a, Zfp263 [PAZAR, DoRothEA confidence D]